Fructose and mannose metabolism - Caldivirga maquilingensis
KEGG pathway cma00051
Organism: Caldivirga maquilingensis (Prokaryotes > Archaea > Thermoproteota > Caldivirga)
The steps and any description are KEGG's general ones. This genome's genes are matched to them by orthology.
Class: Metabolism > Carbohydrate metabolism

GDP-Man biosynthesis, Fru-6P => GDP-Man (module M01000, complete in this genome):
1) D-Fructose 6-phosphate <=> D-Mannose 6-phosphate. D-Mannose 6-phosphate <=> D-Fructose 6-phosphate (R00772, EC 5.3.1.8). Catalysed by glucose/mannose-6-phosphate isomerase: Cmaq_1967.
2) D-Mannose 6-phosphate <=> D-Mannose 1-phosphate (R01818, EC 5.4.2.8). Catalysed by phosphomannomutase / phosphoglucomutase: Cmaq_1688.
3) D-Mannose 1-phosphate => GDP-mannose. GTP + D-Mannose 1-phosphate <=> Diphosphate + GDP-mannose (R00885, EC 2.7.7.13). Catalysed by mannose-1-phosphate guanylyltransferase: Cmaq_0561.

Further reactions:
- D-Fructose => D-Fructose 6-phosphate. ATP + D-Fructose <=> ADP + D-Fructose 6-phosphate (R00760, EC 2.7.1.4). Catalysed by fructokinase: Cmaq_1366.
- D-Fructose 6-phosphate => D-Fructose 1,6-bisphosphate. ATP + D-Fructose 6-phosphate <=> ADP + D-Fructose 1,6-bisphosphate (R00756, EC 2.7.1.11). Catalysed by ATP-dependent phosphofructokinase / diphosphate-dependent phosphofructokinase: Cmaq_0642, Cmaq_1260.
- D-Fructose 1,6-bisphosphate => D-Fructose 6-phosphate. D-Fructose 1,6-bisphosphate + H2O <=> D-Fructose 6-phosphate + Orthophosphate (R00762, EC 3.1.3.11). Catalysed by fructose 1,6-bisphosphate aldolase/phosphatase: Cmaq_1151.
- D-Fructose 6-phosphate <=> D-Fructose 1,6-bisphosphate. Diphosphate + D-Fructose 6-phosphate <=> Orthophosphate + D-Fructose 1,6-bisphosphate (R00764, EC 2.7.1.90). Catalysed by ATP-dependent phosphofructokinase / diphosphate-dependent phosphofructokinase: Cmaq_0642, Cmaq_1260.
- D-Fructose 1,6-bisphosphate <=> D-Glyceraldehyde 3-phosphate. D-Fructose 1,6-bisphosphate <=> Glycerone phosphate + D-Glyceraldehyde 3-phosphate (R01068, EC 4.1.2.13). Catalysed by fructose 1,6-bisphosphate aldolase/phosphatase: Cmaq_1151; fructose-bisphosphate aldolase, class I: Cmaq_1259.
- D-Glyceraldehyde 3-phosphate <=> Glycerone phosphate (R01015, EC 5.3.1.1). Catalysed by triosephosphate isomerase (TIM): Cmaq_0703.
- D-Fructose 1-phosphate <=> Glycerone phosphate + D-Glyceraldehyde (R02568, EC 4.1.2.13). Catalysed by fructose 1,6-bisphosphate aldolase/phosphatase: Cmaq_1151; fructose-bisphosphate aldolase, class I: Cmaq_1259.
- L-Rhamnulose => L-Rhamnulose 1-phosphate. ATP + L-Rhamnulose <=> ADP + L-Rhamnulose 1-phosphate (R03014, EC 2.7.1.5). Catalysed by rhamnulokinase: Cmaq_0709.
- L-Rhamnonate => 2-Dehydro-3-deoxy-L-rhamnonate. L-Rhamnonate <=> 2-Dehydro-3-deoxy-L-rhamnonate + H2O (R03774, EC 4.2.1.90). Catalysed by L-rhamnonate dehydratase: Cmaq_0174.
- D-Sorbitol <=> D-Fructose. D-Sorbitol + NAD+ <=> D-Fructose + NADH + H+ (R00875, EC 1.1.1.14). Catalysed by L-iditol 2-dehydrogenase: Cmaq_1814.
- alpha-D-Glucose <=> D-Fructose (R00878, EC 5.3.1.5). Catalysed by xylose isomerase: Cmaq_0708.
- L-Fuculose 1-phosphate => (S)-Lactaldehyde + Glycerone phosphate. L-Fuculose 1-phosphate <=> Glycerone phosphate + (S)-Lactaldehyde (R02262, EC 4.1.2.17). Catalysed by L-fuculose-phosphate aldolase: Cmaq_1697, Cmaq_0711.

Modules complete in this genome:
- GDP-Man biosynthesis, Fru-6P => GDP-Man (M01000)
